One subsystem of EMBL GEMs Demequina flava NBRC 105854, a genome-scale metabolic model of Demequina flava NBRC 105854: 21 reactions and 16 genes.
The model file names no subsystems; reactions are grouped by the subsystem or pathway that their identifiers have in BiGG, VMH, KEGG or MetaCyc, so a group may be only a fragment of its pathway.

- N2-Acetyl-L-ornithine + 2-Oxoglutarate <-> N-Acetyl-L-glutamate 5-semialdehyde + L-Glutamate in the cytosol. Acetylornithine transaminase (EC 2.6.1.11), encoded by WP_061961840.1.
- N-Acetyl-L-glutamate 5-semialdehyde + NADP+ + Phosphate <-> N-Acetyl-L-glutamyl 5-phosphate + H+ + NADPH in the cytosol. N-acetyl-g-glutamyl-phosphate reductase (EC 1.2.1.38), encoded by WP_061960304.1.
- Acetyl-CoA + L-Glutamate -> N-Acetyl-L-glutamate + CoA + H+ in the cytosol. N-acetylglutamate synthase (EC 2.3.1.1), encoded by WP_061960303.1.
- N-Acetyl-L-glutamate + ATP -> N-Acetyl-L-glutamyl 5-phosphate + ADP in the cytosol. Acetylglutamate kinase (EC 2.7.2.8), encoded by WP_061960302.1.
- ATP + L-Glutamate -> ADP + L-Glutamate 5-phosphate in the cytosol. Glutamate 5-kinase (EC 2.7.2.11), encoded by WP_061962451.1.
- L-Glutamate 5-phosphate + H+ + NADPH -> L-Glutamate 5-semialdehyde + NADP+ + Phosphate in the cytosol. Glutamate-5-semialdehyde dehydrogenase (EC 1.2.1.41), encoded by WP_061962449.1.
- L-Glutamate 5-semialdehyde -> 1-Pyrroline-5-carboxylate + H+ + H2O in the cytosol. L-glutamate 5-semialdehyde dehydratase (spontaneous), spontaneous (no gene).
- 1-Pyrroline-5-carboxylate + 2 H2O + NAD+ -> L-Glutamate + H+ + NADH in the cytosol. 1-pyrroline-5-carboxylate dehydrogenase (EC 1.5.1.12), encoded by WP_061962105.1.
- 1-Pyrroline-5-carboxylate + 2 H+ + NADPH -> NADP+ + L-Proline in the cytosol. Pyrroline-5-carboxylate reductase (EC 1.5.1.2), encoded by WP_061960599.1.
- FAD + L-Proline -> 1-Pyrroline-5-carboxylate + FADH2 + H+ in the cytosol. Proline dehydrogenase (EC 1.5.99.8), encoded by WP_061962105.1.
- 1-Pyrroline-5-carboxylate + 2 H+ + NADH -> NAD+ + L-Proline in the cytosol. Pyrroline-5-carboxylate reductase(nadh) (EC 1.5.99.8), encoded by WP_061960599.1.
- L-Glutamate 5-phosphate + H+ + NADH -> L-Glutamate 5-semialdehyde + NAD+ + Phosphate in the cytosol. Glutamate 5 semialdehyde dehydrogenase (EC 1.2.1.41), encoded by WP_061962449.1.
- 2 ATP + L-Glutamine + H2O + Bicarbonate -> 2 ADP + Carbamoyl phosphate + L-Glutamate + 2 H+ + Phosphate in the cytosol. Carbamoyl-phosphate synthase (glutamine-hydrolysing) (EC 6.3.5.5), encoded by WP_061962148.1 or WP_082096239.1.
- Carbamoyl phosphate + Ornithine <-> L-Citrulline + H+ + Phosphate in the cytosol. Ornithine carbamoyltransferase (EC 2.1.3.3), encoded by WP_061960301.1.
- L-Aspartate + ATP + L-Citrulline -> AMP + N(omega)-(L-Arginino)succinate + H+ + Diphosphate in the cytosol. Argininosuccinate synthase (EC 6.3.4.5), encoded by WP_061960299.1.
- N(omega)-(L-Arginino)succinate <-> L-Arginine + Fumarate in the cytosol. Argininosuccinate lyase (EC 4.3.2.1), encoded by WP_061960298.1.
- Ornithine -> Ammonium + L-Proline in the cytosol. Ornithine cyclodeaminase (EC 4.3.1.12), encoded by WP_061961633.1.
- 2-Oxoglutarate + Putrescine -> 4-Aminobutanal + L-Glutamate in the cytosol. Putrescine Transaminase (EC 2.6.1.82), no gene assigned.
- 4-Aminobutanal + H2O + NAD+ -> 4-Aminobutanoate + 2 H+ + NADH in the cytosol. Aminobutyraldehyde dehydrogenase (EC 1.2.1.3), encoded by WP_061961153.1.
- H2O + NAD+ + Succinic semialdehyde -> 2 H+ + NADH + Succinate in the cytosol. Succinate-semialdehyde dehydrogenase (NAD) (EC 1.2.1.24), encoded by WP_061961557.1.
- H2O + NADP+ + Succinic semialdehyde -> 2 H+ + NADPH + Succinate in the cytosol. Succinate-semialdehyde dehydrogenase (NADP) (EC 1.2.1.79), encoded by WP_061961557.1.

Genes: WP_061961153.1, WP_061960302.1, WP_061960303.1, WP_061961840.1, WP_061960304.1, WP_061960298.1, WP_061960299.1, WP_061962148.1, WP_082096239.1, WP_061962449.1, WP_061962451.1, WP_061960301.1, WP_061961633.1, WP_061962105.1, WP_061960599.1, WP_061961557.1

Subsystem: Arginine and proline metabolism